Basal transcription factors - Saprolegnia parasitica
KEGG pathway spar03022
Organism: Saprolegnia parasitica (Eukaryotes > Protists > Stramenopiles > Oomycetes)
Genes are placed on KEGG's reference pathway by orthology. The organism may not use every step.
Class: Genetic Information Processing > Transcription

Genes
* SPRG_20013: hypothetical protein [K03124]
* SPRG_03180: hypothetical protein [K03120]
* SPRG_05126: hypothetical protein [K03120]
* SPRG_19892: hypothetical protein [K03120]
* SPRG_01171: hypothetical protein [K03125; EC 2.3.1.48, 2.7.11.1]
* SPRG_19617: hypothetical protein [K03125; EC 2.3.1.48, 2.7.11.1]
* SPRG_08410: hypothetical protein [K03128]
* SPRG_01732: hypothetical protein [K03132]
* SPRG_02021: hypothetical protein [K14649]
* SPRG_10332: hypothetical protein [K03134]
* SPRG_07546: hypothetical protein [K03130]
* SPRG_15262: hypothetical protein [K03126]
* SPRG_19960: hypothetical protein [K03131]
* SPRG_19927: hypothetical protein [K03133]
* SPRG_05398: hypothetical protein [K03135]
* SPRG_06810: hypothetical protein [K03127]
* SPRG_05942: hypothetical protein [K03136]
* SPRG_19062: hypothetical protein [K03138]
* SPRG_00401: hypothetical protein [K03139; EC 5.6.2.-]
* SPRG_09273: hypothetical protein [K03141]
* SPRG_09130: hypothetical protein [K03142]
* SPRG_05081: hypothetical protein [K03143]
* SPRG_04339: hypothetical protein [K03144]
* SPRG_11271: hypothetical protein [K10843; EC 5.6.2.4]
* SPRG_05932: hypothetical protein [K10844; EC 5.6.2.3]
* SPRG_04362: hypothetical protein [K10845]
* SPRG_16993: hypothetical protein [K10845]
* SPRG_05845: CMGC/CDK protein kinase [K02202; EC 2.7.11.22, 2.7.11.23]
* SPRG_11995: CMGC/CDK/CDK7 protein kinase [K02202; EC 2.7.11.22, 2.7.11.23]
* SPRG_01643: hypothetical protein [K10842]
* SPRG_00391: hypothetical protein [K06634]
